One subsystem of EMBL GEMs Rubrimonas cliftonensis DSM 15345, a genome-scale metabolic model of Rubrimonas cliftonensis DSM 15345: 123 reactions and 90 genes.
The model file names no subsystems; reactions are grouped by the subsystem or pathway that their identifiers have in BiGG, VMH, KEGG or MetaCyc, so a group may be only a fragment of its pathway.

1. 2-Acyl-sn-glycero-3-phosphoethanolamine (n-C12:0) transporter via facilitated diffusion (periplasm)
   2-Acyl-sn-glycero-3-phosphoethanolamine (n-C12:0) [periplasm] -> 2-Acyl-sn-glycero-3-phosphoethanolamine (n-C12:0) [cytosol]

2. 2-Acyl-sn-glycero-3-phosphoethanolamine (n-C14:0) transporter via facilitated diffusion (periplasm)
   2-Acyl-sn-glycero-3-phosphoethanolamine (n-C14:0) [periplasm] -> 2-Acyl-sn-glycero-3-phosphoethanolamine (n-C14:0) [cytosol]

3. 2-Acyl-sn-glycero-3-phosphoethanolamine (n-C14:1) transporter via facilitated diffusion (periplasm)
   2-Acyl-sn-glycero-3-phosphoethanolamine (n-C14:1) [periplasm] -> 2-Acyl-sn-glycero-3-phosphoethanolamine (n-C14:1) [cytosol]

4. 2-Acyl-sn-glycero-3-phosphoethanolamine (n-C16:0) transporter via facilitated diffusion (periplasm)
   2-Acyl-sn-glycero-3-phosphoethanolamine (n-C16:0) [periplasm] -> 2-Acyl-sn-glycero-3-phosphoethanolamine (n-C16:0) [cytosol]

5. 2-Acyl-sn-glycero-3-phosphoethanolamine (n-C16:1) transporter via facilitated diffusion (periplasm)
   2-Acyl-sn-glycero-3-phosphoethanolamine (n-C16:1) [periplasm] -> 2-Acyl-sn-glycero-3-phosphoethanolamine (n-C16:1) [cytosol]

6. 2-Acyl-sn-glycero-3-phosphoethanolamine (n-C18:0) transporter via facilitated diffusion (periplasm)
   2-Acyl-sn-glycero-3-phosphoethanolamine (n-C18:0) [periplasm] -> 2-Acyl-sn-glycero-3-phosphoethanolamine (n-C18:0) [cytosol]

7. 2-Acyl-sn-glycero-3-phosphoethanolamine (n-C18:1) transporter via facilitated diffusion (periplasm)
   2-Acyl-sn-glycero-3-phosphoethanolamine (n-C18:1) [periplasm] -> 2-Acyl-sn-glycero-3-phosphoethanolamine (n-C18:1) [cytosol]

8. 2-Acyl-sn-glycero-3-phosphoglycerol (n-C12:0) transporter via facilitated diffusion (periplasm)
   2-Acyl-sn-glycero-3-phosphoglycerol (n-C12:0) [periplasm] -> 2-Acyl-sn-glycero-3-phosphoglycerol (n-C12:0) [cytosol]

9. 2-Acyl-sn-glycero-3-phosphoglycerol (n-C14:1) transporter via facilitated diffusion (periplasm)
   2-Acyl-sn-glycero-3-phosphoglycerol (n-C14:1) [periplasm] -> 2-Acyl-sn-glycero-3-phosphoglycerol (n-C14:1) [cytosol]

10. 2-Acyl-sn-glycero-3-phosphoglycerol (n-C18:0) transporter via facilitated diffusion (periplasm)
   2-Acyl-sn-glycero-3-phosphoglycerol (n-C18:0) [periplasm] -> 2-Acyl-sn-glycero-3-phosphoglycerol (n-C18:0) [cytosol]

11. 2-Acyl-sn-glycero-3-phosphoglycerol (n-C18:1) transporter via facilitated diffusion (periplasm)
   2-Acyl-sn-glycero-3-phosphoglycerol (n-C18:1) [periplasm] -> 2-Acyl-sn-glycero-3-phosphoglycerol (n-C18:1) [cytosol]

12. 2DHGLCNkt tpp
   H+ [periplasm] + 2-Dehydro-D-gluconate [periplasm] -> H+ [cytosol] + 2-Dehydro-D-gluconate [cytosol]

13. D Glycerate 2 phosphate phosphate antiporter periplasm
   Phosphate [cytosol] + D-Glycerate 2-phosphate [periplasm] -> D-Glycerate 2-phosphate [cytosol] + Phosphate [periplasm]

14. H+/Isovalerate symport (periplasm)
   H+ [periplasm] + 3-Methylbutanoic acid [periplasm] -> H+ [cytosol] + 3-Methylbutanoic acid [cytosol]
   Genes: WP_093248058.1

15. Na+/Isovalerate symport (periplasm)
   Sodium [periplasm] + 3-Methylbutanoic acid [periplasm] -> Sodium [cytosol] + 3-Methylbutanoic acid [cytosol]
   Genes: WP_093248058.1

16. 3 Phospho D glycerate phosphate antiporter periplasm
   Phosphate [cytosol] + 3-Phospho-D-glycerate [periplasm] -> 3-Phospho-D-glycerate [cytosol] + Phosphate [periplasm]

17. 4-hydroxybenzoaldehyde transport in via proton symport  (periplasm)
   H+ [periplasm] + 4-Hydroxybenzaldehyde [periplasm] -> H+ [cytosol] + 4-Hydroxybenzaldehyde [cytosol]

18. 4 hydroxyphenylacetate transport in via proton symport periplasm
   H+ [periplasm] + 4-Hydroxyphenylacetate [periplasm] -> H+ [cytosol] + 4-Hydroxyphenylacetate [cytosol]
   Genes: WP_093254820.1

19. 4-hydroxy-L-threonine transport
   H+ [periplasm] + 4-Hydroxy-L-threonine [periplasm] <-> 4-Hydroxy-L-threonine [cytosol] + H+ [cytosol]

20. Cisaconitate transport periplasm
   Cis-Aconitate [periplasm] -> Cis-Aconitate [cytosol]

21. Acetate reversible transport via proton symport (periplasm)
   Acetate [periplasm] + H+ [periplasm] <-> Acetate [cytosol] + H+ [cytosol]
   Genes: WP_093248058.1

22. Na+/Acetate symport (periplasm)
   Acetate [periplasm] + Sodium [periplasm] <-> Acetate [cytosol] + Sodium [cytosol]
   Genes: WP_093248058.1

23. D-alanyl-D-alanine (DalaDala) transport via ABC system (periplasm)
   ATP [cytosol] + H2O [cytosol] + D-Alanyl-D-alanine [periplasm] -> ADP [cytosol] + D-Alanyl-D-alanine [cytosol] + H+ [cytosol] + Phosphate [cytosol]
   Genes: (WP_093248498.1 and WP_093249165.1 and WP_093251778.1 and WP_093252131.1 and WP_093252132.1) or (WP_093248498.1 and WP_093249165.1 and WP_093252131.1 and WP_093252132.1 and WP_093256809.1) or (WP_093249160.1 and WP_093249812.1 and WP_093249823.1 and WP_093252131.1 and WP_093252291.1)

24. L-arginine transport via ABC system (periplasm), EC 3.6.3.21
   ATP [cytosol] + H2O [cytosol] + L-Arginine [periplasm] -> ADP [cytosol] + L-Arginine [cytosol] + H+ [cytosol] + Phosphate [cytosol]
   Genes: (WP_093254606.1 and WP_093255243.1) or (WP_093250274.1 and WP_093254814.1 and WP_093254815.1 and WP_093254818.1) or (WP_093253106.1 and WP_093253116.1 and WP_093253119.1 and WP_093253349.1)

25. Arsenite transporter via sodium antiport (periplasm)
   Arsenite [cytosol] + Sodium [periplasm] -> Sodium [cytosol] + Arsenite [periplasm]
   Genes: WP_093255717.1

26. L-aspartate transport via ABC system (periplasm), EC 3.6.3.21
   ATP [cytosol] + H2O [cytosol] + L-Aspartate [periplasm] -> ADP [cytosol] + L-Aspartate [cytosol] + H+ [cytosol] + Phosphate [cytosol]
   Genes: WP_093250274.1 and WP_093254814.1 and WP_093254815.1 and WP_093254818.1

27. Butanol transport via proton symport (periplasm)
   H+ [periplasm] + Butanol [periplasm] <-> H+ [cytosol] + Butanol [cytosol]

28. Butanesulfonate transport via ABC system (periplasm)
   ATP [cytosol] + H2O [cytosol] + Butanesulfonate [periplasm] -> ADP [cytosol] + Butanesulfonate [cytosol] + H+ [cytosol] + Phosphate [cytosol]
   Genes: WP_093249568.1 and WP_093249579.1 and WP_093249583.1

29. Butyrate transport via proton symport, reversible (periplasm)
   Butyrate (n-C4:0) [periplasm] + H+ [periplasm] <-> Butyrate (n-C4:0) [cytosol] + H+ [cytosol]
   Genes: WP_093248058.1

30. Butyrate transport via sodium symport (periplasm)
   Butyrate (n-C4:0) [periplasm] + Sodium [periplasm] -> Butyrate (n-C4:0) [cytosol] + Sodium [cytosol]
   Genes: WP_093248058.1

31. Benzaldehyde transport in via proton symport (periplasm)
   H+ [periplasm] + Benzaldehyde [periplasm] -> H+ [cytosol] + Benzaldehyde [cytosol]

32. Calcium transport via ABC system (periplasm), EC 3.6.3.8
   ATP [cytosol] + H2O [cytosol] + Calcium [periplasm] -> ADP [cytosol] + Calcium [cytosol] + H+ [cytosol] + Phosphate [cytosol]
   Genes: WP_093248226.1

33. L-Cysteinylglycine (Cys-Gly) transport via ABC system (periplasm)
   ATP [cytosol] + H2O [cytosol] + Cys-Gly [periplasm] -> ADP [cytosol] + Cys-Gly [cytosol] + H+ [cytosol] + Phosphate [cytosol]
   Genes: WP_093249160.1 and WP_093249812.1 and WP_093249823.1 and WP_093252131.1 and WP_093252291.1

34. Choline transport via proton symport (periplasm)
   Choline [periplasm] + H+ [periplasm] -> Choline [cytosol] + H+ [cytosol]
   Genes: WP_093254907.1

35. CO2 transporter via diffusion (periplasm)
   CO2 [periplasm] <-> CO2 [cytosol]
   Genes: none (spontaneous)

36. D-alanine transport in via proton symport (periplasm)
   D-Alanine [periplasm] + H+ [periplasm] -> D-Alanine [cytosol] + H+ [cytosol]

37. D-arabinose transport via proton antiport (periplasm)
   H+ [periplasm] + D Arabinose [cytosol] -> H+ [cytosol] + D Arabinose [periplasm]
   Genes: WP_093255220.1

38. Deoxy D ribose transport via proton symport periplasm
   H+ [periplasm] + Deoxyribose [periplasm] <-> H+ [cytosol] + Deoxyribose [cytosol]

39. 1-deoxy-d-xyluose transport
   H+ [periplasm] + 1-deoxy-D-xylulose [periplasm] -> 1-deoxy-D-xylulose [cytosol] + H+ [cytosol]

40. Ethanesulfonate transport via ABC system (periplasm)
   ATP [cytosol] + H2O [cytosol] + Ethanesulfonate [periplasm] -> ADP [cytosol] + Ethanesulfonate [cytosol] + H+ [cytosol] + Phosphate [cytosol]
   Genes: WP_093249568.1 and WP_093249579.1 and WP_093249583.1

41. Ethanol reversible transport via diffusion (periplasm)
   Ethanol [periplasm] <-> Ethanol [cytosol]
   Genes: none (spontaneous)

42. Fatty-acid--CoA ligase (isobutanoate transport via vectoral Co-A coupling)
   ATP [cytosol] + CoA [cytosol] + H+ [periplasm] + Isobutyrate [periplasm] -> AMP [cytosol] + H+ [cytosol] + Diphosphate [cytosol] + Isobutyryl-CoA [cytosol]

43. Enterochelin transport2 via ABC system periplasm
   ATP [cytosol] + Enterochelin [cytosol] + H2O [cytosol] -> ADP [cytosol] + H+ [cytosol] + Phosphate [cytosol] + Enterochelin [periplasm]
   Genes: WP_093250134.1

44. Formamide transport
   Formamide [cytosol] <-> Formamide [periplasm]

45. Sn-glycerol-3-phosphocholine transport via ABC system (periplasm)
   ATP [cytosol] + H2O [cytosol] + Sn-Glycero-3-phosphocholine [periplasm] -> ADP [cytosol] + Sn-Glycero-3-phosphocholine [cytosol] + H+ [cytosol] + Phosphate [cytosol]
   Genes: (WP_093250420.1 and WP_093254566.1 and WP_093254567.1 and WP_093254569.1) or (WP_093253949.1 and WP_093254567.1 and WP_093254569.1 and WP_093255353.1)

46. Sn-glycerol-3-phosphoethanolamine transport via ABC system (periplasm)
   ATP [cytosol] + H2O [cytosol] + Sn-Glycero-3-phosphoethanolamine [periplasm] -> ADP [cytosol] + Sn-Glycero-3-phosphoethanolamine [cytosol] + H+ [cytosol] + Phosphate [cytosol]
   Genes: (WP_093250420.1 and WP_093254566.1 and WP_093254567.1 and WP_093254569.1) or (WP_093253949.1 and WP_093254567.1 and WP_093254569.1 and WP_093255353.1)

47. Sn-glycerol-3-phosphoglycerol transport via ABC system (periplasm)
   ATP [cytosol] + H2O [cytosol] + Glycerophosphoglycerol [periplasm] -> ADP [cytosol] + Glycerophosphoglycerol [cytosol] + H+ [cytosol] + Phosphate [cytosol]
   Genes: (WP_093250420.1 and WP_093254566.1 and WP_093254567.1 and WP_093254569.1) or (WP_093253949.1 and WP_093254567.1 and WP_093254569.1 and WP_093255353.1)

48. Sn-glycerol-3-phosphoethanolamine transport via ABC system (periplasm)
   ATP [cytosol] + H2O [cytosol] + Sn-Glycero-3-phospho-1-inositol [periplasm] -> ADP [cytosol] + Sn-Glycero-3-phospho-1-inositol [cytosol] + H+ [cytosol] + Phosphate [cytosol]
   Genes: (WP_093250420.1 and WP_093254566.1 and WP_093254567.1 and WP_093254569.1) or (WP_093253949.1 and WP_093254567.1 and WP_093254569.1 and WP_093255353.1)

49. Sn-glycerol-3-phosphoserine transport via ABC system (periplasm)
   ATP [cytosol] + H2O [cytosol] + Glycerophosphoserine [periplasm] -> ADP [cytosol] + Glycerophosphoserine [cytosol] + H+ [cytosol] + Phosphate [cytosol]
   Genes: (WP_093250420.1 and WP_093254566.1 and WP_093254567.1 and WP_093254569.1) or (WP_093253949.1 and WP_093254567.1 and WP_093254569.1 and WP_093255353.1)

50. L-glutamate transport via ABC system (periplasm), EC 3.6.3.21
   ATP [cytosol] + H2O [cytosol] + L-Glutamate [periplasm] -> ADP [cytosol] + L-Glutamate [cytosol] + H+ [cytosol] + Phosphate [cytosol]
   Genes: WP_093250274.1 and WP_093254814.1 and WP_093254815.1 and WP_093254818.1

51. L-glutamate transport via proton symport, reversible (periplasm)
   L-Glutamate [periplasm] + H+ [periplasm] <-> L-Glutamate [cytosol] + H+ [cytosol]
   Genes: WP_093249322.1 and WP_093249332.1 and WP_093253610.1

52. Glycine betaine transport via ABC system (periplasm)
   ATP [cytosol] + H2O [cytosol] + Glycine betaine [periplasm] -> ADP [cytosol] + Glycine betaine [cytosol] + H+ [cytosol] + Phosphate [cytosol]
   Genes: WP_093248436.1 and WP_093248438.1 and WP_093249883.1

53. Sn-Glycerol 2-phosphate transport via ABC system (periplasm)
   ATP [cytosol] + H2O [cytosol] + Glycerol 2-phosphate [periplasm] -> ADP [cytosol] + Glycerol 2-phosphate [cytosol] + H+ [cytosol] + Phosphate [cytosol]
   Genes: WP_093250420.1 and WP_093254566.1 and WP_093254567.1 and WP_093254569.1

54. Sn-Glycerol 3-phosphate transport via ABC system (periplasm), EC 3.6.3.20
   ATP [cytosol] + H2O [cytosol] + Glycerol 3-phosphate [periplasm] -> ADP [cytosol] + Glycerol 3-phosphate [cytosol] + H+ [cytosol] + Phosphate [cytosol]
   Genes: (WP_093250420.1 and WP_093254566.1 and WP_093254567.1 and WP_093254569.1) or (WP_093253949.1 and WP_093254567.1 and WP_093254569.1 and WP_093255353.1)

55. Glycerol transport via channel (periplasm)
   Glycerol [cytosol] <-> Glycerol [periplasm]
   Genes: none (spontaneous)

56. Reduced glutathione via ABC system (periplasm)
   ATP [cytosol] + H2O [cytosol] + Reduced glutathione [periplasm] -> ADP [cytosol] + Reduced glutathione [cytosol] + H+ [cytosol] + Phosphate [cytosol]
   Genes: (WP_093248378.1 and WP_093249160.1 and WP_093252547.1 and WP_093255116.1) or (WP_093248378.1 and WP_093250260.1 and WP_093252547.1 and WP_093257106.1) or (WP_093248378.1 and WP_093250260.1 and WP_093252833.1 and WP_093257106.1) or (WP_093248378.1 and WP_093252547.1 and WP_093255116.1 and WP_093257106.1)

57. H2O transport via diffusion (periplasm)
   H2O [periplasm] <-> H2O [cytosol]
   Genes: WP_093255876.1 (can also be spontaneous)

58. L-histidine transport via ABC system (periplasm), EC 3.6.3.21
   ATP [cytosol] + H2O [cytosol] + L-Histidine [periplasm] -> ADP [cytosol] + H+ [cytosol] + L-Histidine [cytosol] + Phosphate [cytosol]
   Genes: (WP_093254606.1 and WP_093255243.1) or (WP_093250274.1 and WP_093254814.1 and WP_093254815.1 and WP_093254818.1)

59. ICITt kt
   H+ [periplasm] + Isocitrate [periplasm] <-> H+ [cytosol] + Isocitrate [cytosol]

60. L-isoleucine transport via ABC system (periplasm)
   ATP [cytosol] + H2O [cytosol] + L-Isoleucine [periplasm] -> ADP [cytosol] + H+ [cytosol] + L-Isoleucine [cytosol] + Phosphate [cytosol]
   Genes: WP_093250274.1 and WP_093254814.1 and WP_093254815.1 and WP_093254818.1

61. Na+/myo-inositol symporter (periplasm)
   Myo-Inositol [periplasm] + Sodium [periplasm] -> Myo-Inositol [cytosol] + Sodium [cytosol]
   Genes: WP_093253682.1

62. Isethionate transport via ABC system (periplasm)
   ATP [cytosol] + H2O [cytosol] + Isethionic acid [periplasm] -> ADP [cytosol] + H+ [cytosol] + Isethionic acid [cytosol] + Phosphate [cytosol]
   Genes: WP_093249568.1 and WP_093249579.1 and WP_093249583.1

63. KDO(2)-lipid IV A transport via ABC system (periplasm)
   ATP [cytosol] + H2O [cytosol] + KDO(2)-lipid IV(A) [cytosol] -> ADP [cytosol] + H+ [cytosol] + Phosphate [cytosol] + KDO(2)-lipid IV(A) [periplasm]
   Genes: WP_093247559.1 or WP_093253098.1 or WP_093253823.1

64. L-leucine transport via ABC system (periplasm)
   ATP [cytosol] + H2O [cytosol] + L-Leucine [periplasm] -> ADP [cytosol] + H+ [cytosol] + L-Leucine [cytosol] + Phosphate [cytosol]
   Genes: (WP_093249510.1 and WP_093249520.1 and WP_093249526.1 and WP_093255297.1) or (WP_093250274.1 and WP_093254814.1 and WP_093254815.1 and WP_093254818.1)

65. L-lysine transport via ABC system (periplasm), EC 3.6.3.21
   ATP [cytosol] + H2O [cytosol] + L-Lysine [periplasm] -> ADP [cytosol] + H+ [cytosol] + L-Lysine [cytosol] + Phosphate [cytosol]
   Genes: (WP_093254606.1 and WP_093255243.1) or (WP_093253106.1 and WP_093253116.1 and WP_093253119.1 and WP_093253349.1) or (WP_093253119.1 and WP_093257078.1 and WP_093257081.1 and WP_093257083.1)

66. Melibiose transport in via symport (periplasm)
   H+ [periplasm] + Melibiose [periplasm] -> H+ [cytosol] + Melibiose [cytosol]
   Genes: WP_093247649.1

67. Methanol reversible transport via diffusion (periplasm)
   Methanol [periplasm] <-> Methanol [cytosol]
   Genes: none (spontaneous)

68. L-methionine transport via ABC system (periplasm)
   ATP [cytosol] + H2O [cytosol] + L-Methionine [periplasm] -> ADP [cytosol] + H+ [cytosol] + L-Methionine [cytosol] + Phosphate [cytosol]
   Genes: (WP_093248208.1 and WP_093248210.1) or (WP_093250274.1 and WP_093254814.1 and WP_093254815.1 and WP_093254818.1)

69. Methanesulfonate transport via ABC system (periplasm)
   ATP [cytosol] + H2O [cytosol] + Methanesulfonate [periplasm] -> ADP [cytosol] + H+ [cytosol] + Methanesulfonate [cytosol] + Phosphate [cytosol]
   Genes: WP_093249568.1 and WP_093249579.1 and WP_093249583.1

70. Oxaloacetate transport via proton symport 2 H  periplasm
   2 H+ [periplasm] + Oxaloacetate [periplasm] -> 2 H+ [cytosol] + Oxaloacetate [cytosol]

71. Ornithine transport via ABC system (periplasm), EC 3.6.3.21
   ATP [cytosol] + H2O [cytosol] + Ornithine [periplasm] -> ADP [cytosol] + H+ [cytosol] + Ornithine [cytosol] + Phosphate [cytosol]
   Genes: WP_093253106.1 and WP_093253116.1 and WP_093253119.1 and WP_093253349.1

72. Phosphatidate transport via ABC system (n-C12:0, periplasm)
   ATP [cytosol] + H2O [cytosol] + 1,2-didodecanoyl-sn-glycerol 3-phosphate [cytosol] -> ADP [cytosol] + H+ [cytosol] + Phosphate [cytosol] + 1,2-didodecanoyl-sn-glycerol 3-phosphate [periplasm]
   Genes: WP_093247559.1 or WP_093253098.1 or WP_093253823.1

73. Phosphatidate transport via ABC system (n-C14:0, periplasm)
   ATP [cytosol] + H2O [cytosol] + 1,2-ditetradecanoyl-sn-glycerol 3-phosphate [cytosol] -> ADP [cytosol] + H+ [cytosol] + Phosphate [cytosol] + 1,2-ditetradecanoyl-sn-glycerol 3-phosphate [periplasm]
   Genes: WP_093247559.1 or WP_093253098.1 or WP_093253823.1

74. Phosphatidate transport via ABC system (n-C14:1, periplasm)
   ATP [cytosol] + H2O [cytosol] + 1,2-ditetradec-7-enoyl-sn-glycerol 3-phosphate [cytosol] -> ADP [cytosol] + H+ [cytosol] + Phosphate [cytosol] + 1,2-ditetradec-7-enoyl-sn-glycerol 3-phosphate [periplasm]
   Genes: WP_093247559.1 or WP_093253098.1 or WP_093253823.1

75. Phosphatidate transport via ABC system (n-C16:0, periplasm)
   ATP [cytosol] + H2O [cytosol] + 1,2-dihexadecanoyl-sn-glycerol 3-phosphate [cytosol] -> ADP [cytosol] + H+ [cytosol] + Phosphate [cytosol] + 1,2-dihexadecanoyl-sn-glycerol 3-phosphate [periplasm]
   Genes: WP_093247559.1 or WP_093253098.1 or WP_093253823.1

76. Phosphatidate transport via ABC system (n-C16:1, periplasm)
   ATP [cytosol] + H2O [cytosol] + 1,2-dihexadec-9-enoyl-sn-glycerol 3-phosphate [cytosol] -> ADP [cytosol] + H+ [cytosol] + Phosphate [cytosol] + 1,2-dihexadec-9-enoyl-sn-glycerol 3-phosphate [periplasm]
   Genes: WP_093247559.1 or WP_093253098.1 or WP_093253823.1

77. Phosphatidate transport via ABC system (n-C18:0, periplasm)
   ATP [cytosol] + H2O [cytosol] + 1,2-dioctadecanoyl-sn-glycerol 3-phosphate [cytosol] -> ADP [cytosol] + H+ [cytosol] + Phosphate [cytosol] + 1,2-dioctadecanoyl-sn-glycerol 3-phosphate [periplasm]
   Genes: WP_093247559.1 or WP_093253098.1 or WP_093253823.1

78. Phosphatidate transport via ABC system (n-C18:1, periplasm)
   ATP [cytosol] + H2O [cytosol] + 1,2-dioctadec-11-enoyl-sn-glycerol 3-phosphate [cytosol] -> ADP [cytosol] + H+ [cytosol] + Phosphate [cytosol] + 1,2-dioctadec-11-enoyl-sn-glycerol 3-phosphate [periplasm]
   Genes: WP_093247559.1 or WP_093253098.1 or WP_093253823.1

79. Phenylacetic acid transport via sodium symport MSF
   Sodium [periplasm] + Phenylacetic acid [periplasm] <-> Sodium [cytosol] + Phenylacetic acid [cytosol]

80. Phosphatidylethanolamine transport via ABC system (n-C12:0, periplasm)
   ATP [cytosol] + H2O [cytosol] + Phosphatidylethanolamine (didodecanoyl, n-C12:0) [cytosol] -> ADP [cytosol] + H+ [cytosol] + Phosphate [cytosol] + Phosphatidylethanolamine (didodecanoyl, n-C12:0) [periplasm]
   Genes: WP_093247559.1 or WP_093253098.1 or WP_093253823.1

81. Phosphatidylethanolamine transport via ABC system (n-C14:0, periplasm)
   ATP [cytosol] + H2O [cytosol] + Phosphatidylethanolamine (ditetradecanoyl, n-C14:0) [cytosol] -> ADP [cytosol] + H+ [cytosol] + Phosphate [cytosol] + Phosphatidylethanolamine (ditetradecanoyl, n-C14:0) [periplasm]
   Genes: WP_093247559.1 or WP_093253098.1 or WP_093253823.1

82. Phosphatidylethanolamine transport via ABC system (n-C14:1, periplasm)
   ATP [cytosol] + H2O [cytosol] + Phosphatidylethanolamine (ditetradec-7-enoyl, n-C14:1) [cytosol] -> ADP [cytosol] + H+ [cytosol] + Phosphate [cytosol] + Phosphatidylethanolamine (ditetradec-7-enoyl, n-C14:1) [periplasm]
   Genes: WP_093247559.1 or WP_093253098.1 or WP_093253823.1

83. Phosphatidylethanolamine transport via ABC system (n-C16:0, periplasm)
   ATP [cytosol] + H2O [cytosol] + Phosphatidylethanolamine (dihexadecanoyl, n-C16:0) [cytosol] -> ADP [cytosol] + H+ [cytosol] + Phosphate [cytosol] + Phosphatidylethanolamine (dihexadecanoyl, n-C16:0) [periplasm]
   Genes: WP_093247559.1 or WP_093253098.1 or WP_093253823.1

84. Phosphatidylethanolamine transport via ABC system (n-C16:1, periplasm)
   ATP [cytosol] + H2O [cytosol] + Phosphatidylethanolamine (dihexadec-9enoyl, n-C16:1) [cytosol] -> ADP [cytosol] + H+ [cytosol] + Phosphate [cytosol] + Phosphatidylethanolamine (dihexadec-9enoyl, n-C16:1) [periplasm]
   Genes: WP_093247559.1 or WP_093253098.1 or WP_093253823.1

85. Phosphatidylethanolamine transport via ABC system (n-C18:0, periplasm)
   ATP [cytosol] + H2O [cytosol] + Phosphatidylethanolamine (dioctadecanoyl, n-C18:0) [cytosol] -> ADP [cytosol] + H+ [cytosol] + Phosphate [cytosol] + Phosphatidylethanolamine (dioctadecanoyl, n-C18:0) [periplasm]
   Genes: WP_093247559.1 or WP_093253098.1 or WP_093253823.1

86. Phosphatidylethanolamine transport via ABC system (n-C18:1, periplasm)
   ATP [cytosol] + H2O [cytosol] + Phosphatidylethanolamine (dioctadec-11-enoyl, n-C18:1) [cytosol] -> ADP [cytosol] + H+ [cytosol] + Phosphate [cytosol] + Phosphatidylethanolamine (dioctadec-11-enoyl, n-C18:1) [periplasm]
   Genes: WP_093247559.1 or WP_093253098.1 or WP_093253823.1

87. Phosphatidylglycerol transport via ABC system (n-C12:0, periplasm)
   ATP [cytosol] + H2O [cytosol] + Phosphatidylglycerol (didodecanoyl, n-C12:0) [cytosol] -> ADP [cytosol] + H+ [cytosol] + Phosphate [cytosol] + Phosphatidylglycerol (didodecanoyl, n-C12:0) [periplasm]
   Genes: WP_093247559.1 or WP_093253098.1 or WP_093253823.1

88. Phosphatidylglycerol transport via ABC system (n-C14:0, periplasm)
   ATP [cytosol] + H2O [cytosol] + Phosphatidylglycerol (ditetradecanoyl, n-C14:0) [cytosol] -> ADP [cytosol] + H+ [cytosol] + Phosphate [cytosol] + Phosphatidylglycerol (ditetradecanoyl, n-C14:0) [periplasm]
   Genes: WP_093247559.1 or WP_093253098.1 or WP_093253823.1

89. Phosphatidylglycerol transport via ABC system (n-C14:1, periplasm)
   ATP [cytosol] + H2O [cytosol] + Phosphatidylglycerol (ditetradec-7-enoyl, n-C14:1) [cytosol] -> ADP [cytosol] + H+ [cytosol] + Phosphate [cytosol] + Phosphatidylglycerol (ditetradec-7-enoyl, n-C14:1) [periplasm]
   Genes: WP_093247559.1 or WP_093253098.1 or WP_093253823.1

90. Phosphatidylglycerol transport via ABC system (n-C16:0, periplasm)
   ATP [cytosol] + H2O [cytosol] + Phosphatidylglycerol (dihexadecanoyl, n-C16:0) [cytosol] -> ADP [cytosol] + H+ [cytosol] + Phosphate [cytosol] + Phosphatidylglycerol (dihexadecanoyl, n-C16:0) [periplasm]
   Genes: WP_093247559.1 or WP_093253098.1 or WP_093253823.1

91. Phosphatidylglycerol transport via ABC system (n-C16:1, periplasm)
   ATP [cytosol] + H2O [cytosol] + Phosphatidylglycerol (dihexadec-9-enoyl, n-C16:1) [cytosol] -> ADP [cytosol] + H+ [cytosol] + Phosphate [cytosol] + Phosphatidylglycerol (dihexadec-9-enoyl, n-C16:1) [periplasm]
   Genes: WP_093247559.1 or WP_093253098.1 or WP_093253823.1

92. Phosphatidylglycerol transport via ABC system (n-C18:0, periplasm)
   ATP [cytosol] + H2O [cytosol] + Phosphatidylglycerol (dioctadecanoyl, n-C18:0) [cytosol] -> ADP [cytosol] + H+ [cytosol] + Phosphate [cytosol] + Phosphatidylglycerol (dioctadecanoyl, n-C18:0) [periplasm]
   Genes: WP_093247559.1 or WP_093253098.1 or WP_093253823.1

93. Phosphatidylglycerol transport via ABC system (n-C18:1, periplasm)
   ATP [cytosol] + H2O [cytosol] + Phosphatidylglycerol (dioctadec-11-enoyl, n-C18:1) [cytosol] -> ADP [cytosol] + H+ [cytosol] + Phosphate [cytosol] + Phosphatidylglycerol (dioctadec-11-enoyl, n-C18:1) [periplasm]
   Genes: WP_093247559.1 or WP_093253098.1 or WP_093253823.1

94. Phosphatidylglycerophosphate transport via ABC system (n-C12:0, periplasm)
   ATP [cytosol] + H2O [cytosol] + Phosphatidylglycerophosphate (didodecanoyl, n-C12:0) [cytosol] -> ADP [cytosol] + H+ [cytosol] + Phosphate [cytosol] + Phosphatidylglycerophosphate (didodecanoyl, n-C12:0) [periplasm]
   Genes: WP_093247559.1 or WP_093253098.1 or WP_093253823.1

95. Phosphatidylglycerophosphate transport via ABC system (n-C14:0, periplasm)
   ATP [cytosol] + H2O [cytosol] + Phosphatidylglycerophosphate (ditetradecanoyl, n-C14:0) [cytosol] -> ADP [cytosol] + H+ [cytosol] + Phosphate [cytosol] + Phosphatidylglycerophosphate (ditetradecanoyl, n-C14:0) [periplasm]
   Genes: WP_093247559.1 or WP_093253098.1 or WP_093253823.1

96. Phosphatidylglycerophosphate transport via ABC system (n-C14:1, periplasm)
   ATP [cytosol] + H2O [cytosol] + Phosphatidylglycerophosphate (ditetradec-7-enoyl, n-C14:1) [cytosol] -> ADP [cytosol] + H+ [cytosol] + Phosphate [cytosol] + Phosphatidylglycerophosphate (ditetradec-7-enoyl, n-C14:1) [periplasm]
   Genes: WP_093247559.1 or WP_093253098.1 or WP_093253823.1

97. Phosphatidylglycerophosphate transport via ABC system (n-C16:0, periplasm)
   ATP [cytosol] + H2O [cytosol] + Phosphatidylglycerophosphate (dihexadecanoyl, n-C16:0) [cytosol] -> ADP [cytosol] + H+ [cytosol] + Phosphate [cytosol] + Phosphatidylglycerophosphate (dihexadecanoyl, n-C16:0) [periplasm]
   Genes: WP_093247559.1 or WP_093253098.1 or WP_093253823.1

98. Phosphatidylglycerophosphate transport via ABC system (n-C16:1, periplasm)
   ATP [cytosol] + H2O [cytosol] + Phosphatidylglycerophosphate (dihexadec-9-enoyl, n-C16:1) [cytosol] -> ADP [cytosol] + H+ [cytosol] + Phosphate [cytosol] + Phosphatidylglycerophosphate (dihexadec-9-enoyl, n-C16:1) [periplasm]
   Genes: WP_093247559.1 or WP_093253098.1 or WP_093253823.1

99. Phosphatidylglycerophosphate transport via ABC system (n-C18:0, periplasm)
   ATP [cytosol] + H2O [cytosol] + Phosphatidylglycerophosphate (dioctadecanoyl, n-C18:0) [cytosol] -> ADP [cytosol] + H+ [cytosol] + Phosphate [cytosol] + Phosphatidylglycerophosphate (dioctadecanoyl, n-C18:0) [periplasm]
   Genes: WP_093247559.1 or WP_093253098.1 or WP_093253823.1

100. Phosphatidylglycerophosphate transport via ABC system (n-C18:1, periplasm)
   ATP [cytosol] + H2O [cytosol] + Phosphatidylglycerophosphate (dioctadec-11-enoyl, n-C18:1) [cytosol] -> ADP [cytosol] + H+ [cytosol] + Phosphate [cytosol] + Phosphatidylglycerophosphate (dioctadec-11-enoyl, n-C18:1) [periplasm]
   Genes: WP_093247559.1 or WP_093253098.1 or WP_093253823.1

101. H+/Propionate symporter (periplasm)
   H+ [periplasm] + Propionate (n-C3:0) [periplasm] -> H+ [cytosol] + Propionate (n-C3:0) [cytosol]
   Genes: WP_093248058.1

102. Na+/Propionate symporter (periplasm)
   Sodium [periplasm] + Propionate (n-C3:0) [periplasm] -> Sodium [cytosol] + Propionate (n-C3:0) [cytosol]
   Genes: WP_093248058.1

103. L-proline transport via ABC system (periplasm)
   ATP [cytosol] + H2O [cytosol] + L-Proline [periplasm] -> ADP [cytosol] + H+ [cytosol] + Phosphate [cytosol] + L-Proline [cytosol]
   Genes: (WP_093248436.1 and WP_093248438.1 and WP_093249883.1) or (WP_093250274.1 and WP_093254814.1 and WP_093254815.1 and WP_093254818.1)

104. L-proline reversible transport via proton symport (periplasm)
   H+ [periplasm] + L-Proline [periplasm] <-> H+ [cytosol] + L-Proline [cytosol]

105. L-Prolinylglycine (Pro-Gly) transport via ABC system (periplasm)
   ATP [cytosol] + H2O [cytosol] + L-Prolinylglycine [periplasm] -> ADP [cytosol] + H+ [cytosol] + Phosphate [cytosol] + L-Prolinylglycine [cytosol]
   Genes: WP_093249160.1 and WP_093249812.1 and WP_093249823.1 and WP_093252131.1 and WP_093252291.1

106. Putrescine transport via ABC system (periplasm), EC 3.6.3.31
   ATP [cytosol] + H2O [cytosol] + Putrescine [periplasm] -> ADP [cytosol] + H+ [cytosol] + Phosphate [cytosol] + Putrescine [cytosol]
   Genes: WP_093252675.1 or (WP_093247802.1 and WP_093247804.1 and WP_093247808.1 and WP_093247812.1) or (WP_093247804.1 and WP_093247808.1 and WP_093247812.1 and WP_093255729.1) or (WP_093247808.1 and WP_093247812.1 and WP_093248290.1 and WP_093255729.1) or (WP_093248556.1 and WP_093248558.1 and WP_093248559.1 and WP_093249927.1) or (WP_093250008.1 and WP_093255727.1 and WP_093255729.1 and WP_093255742.1) or (WP_093253807.1 and WP_093255727.1 and WP_093255729.1 and WP_093255742.1)

107. Pyruvate reversible transport via proton symport (periplasm)
   H+ [periplasm] + Pyruvate [periplasm] <-> H+ [cytosol] + Pyruvate [cytosol]
   Genes: WP_093248058.1

108. Pyruvate transport via sodium symport
   Sodium [periplasm] + Pyruvate [periplasm] -> Sodium [cytosol] + Pyruvate [cytosol]
   Genes: WP_093248058.1

109. D-ribose transport via ABC system (periplasm), EC 3.6.3.17
   ATP [cytosol] + H2O [cytosol] + D-Ribose [periplasm] -> ADP [cytosol] + H+ [cytosol] + Phosphate [cytosol] + D-Ribose [cytosol]
   Genes: WP_093247585.1

110. Salmochelin S4 transport via ABC system periplasm
   ATP [cytosol] + H2O [cytosol] + Salmochelin-S4 [cytosol] -> ADP [cytosol] + H+ [cytosol] + Phosphate [cytosol] + Salmochelin-S4 [periplasm]
   Genes: WP_093250134.1

111. L-serine reversible transport via proton symport (periplasm)
   H+ [periplasm] + L-Serine [periplasm] <-> H+ [cytosol] + L-Serine [cytosol]

112. D Tagatose transport via PEPPyr PTS periplasm
   Phosphoenolpyruvate [cytosol] + D-Tagatose [periplasm] -> Pyruvate [cytosol] + D-Tagatose-1-phosphate [cytosol]

113. Taurine transport via ABC system (periplasm), EC 3.6.3.36
   ATP [cytosol] + H2O [cytosol] + Taurine [periplasm] -> ADP [cytosol] + H+ [cytosol] + Phosphate [cytosol] + Taurine [cytosol]
   Genes: WP_093249568.1 and WP_093249579.1 and WP_093249583.1

114. L-valine transport via ABC system (periplasm)
   ATP [cytosol] + H2O [cytosol] + L-Valine [periplasm] -> ADP [cytosol] + H+ [cytosol] + Phosphate [cytosol] + L-Valine [cytosol]
   Genes: WP_093250274.1 and WP_093254814.1 and WP_093254815.1 and WP_093254818.1

115. D-xylose transport via ABC system (periplasm)
   ATP [cytosol] + H2O [cytosol] + D-Xylose [periplasm] -> ADP [cytosol] + H+ [cytosol] + Phosphate [cytosol] + D-Xylose [cytosol]
   Genes: (WP_093249404.1 and WP_093256492.1 and WP_093256493.1) or (WP_093254419.1 and WP_093256492.1 and WP_093256493.1)

116. Arsenate reversible transport via symport (periplasm)
   H+ [periplasm] + Arsenate [periplasm] <-> Arsenate [cytosol] + H+ [cytosol]

117. Arsenate transporter via sodium antiport (periplasm)
   Arsenate [cytosol] + Sodium [periplasm] -> Sodium [cytosol] + Arsenate [periplasm]
   Genes: WP_093255717.1

118. L-cysteine uptake via ABC system (periplasm), EC 3.6.3.21
   ATP [cytosol] + H2O [cytosol] + L-Cysteine [periplasm] -> ADP [cytosol] + L-Cysteine [cytosol] + H+ [cytosol] + Phosphate [cytosol]
   Genes: WP_093253898.1 and WP_093255124.1 and WP_093255214.1

119. L-cysteine export via facilitated transport
   L-Cysteine [cytosol] -> L-Cysteine [periplasm]
   Genes: WP_093248369.1

120. Indole transport via proton symport, irreversible (periplasm)
   H+ [cytosol] + Indole [cytosol] -> H+ [periplasm] + Indole [periplasm]
   Genes: WP_093247769.1 or (WP_093247769.1 and WP_093247770.1) or (WP_093247769.1 and WP_093247770.1 and WP_093248010.1)

121. Indole transport via proton symport, reversible (periplasm)
   H+ [periplasm] + Indole [periplasm] <-> H+ [cytosol] + Indole [cytosol]

122. Spermidine transport via ABC system (periplasm), EC 3.6.3.31
   ATP [cytosol] + H2O [cytosol] + Spermidine [periplasm] -> ADP [cytosol] + H+ [cytosol] + Phosphate [cytosol] + Spermidine [cytosol]
   Genes: (WP_093248556.1 and WP_093248558.1 and WP_093248559.1 and WP_093249927.1) or (WP_093250008.1 and WP_093255727.1 and WP_093255729.1 and WP_093255742.1) or (WP_093253807.1 and WP_093255727.1 and WP_093255729.1 and WP_093255742.1)

123. Spermidine transport out via proton antiport (periplasm)
   Spermidine [cytosol] + H+ [periplasm] -> H+ [cytosol] + Spermidine [periplasm]

Genes: WP_093248058.1, WP_093254820.1, WP_093248498.1, WP_093249165.1, WP_093251778.1, WP_093252131.1, WP_093252132.1, WP_093256809.1, WP_093249160.1, WP_093249812.1, WP_093249823.1, WP_093252291.1, WP_093254606.1, WP_093255243.1, WP_093250274.1, WP_093254814.1, WP_093254815.1, WP_093254818.1, WP_093253106.1, WP_093253116.1, WP_093253119.1, WP_093253349.1, WP_093255717.1, WP_093249568.1, WP_093249579.1, WP_093249583.1, WP_093248226.1, WP_093254907.1, WP_093253898.1, WP_093255124.1, WP_093255214.1, WP_093248369.1, WP_093255220.1, WP_093250134.1, WP_093250420.1, WP_093254566.1, WP_093254567.1, WP_093254569.1, WP_093253949.1, WP_093255353.1, WP_093249322.1, WP_093249332.1, WP_093253610.1, WP_093248436.1, WP_093248438.1, WP_093249883.1, WP_093248378.1, WP_093252547.1, WP_093255116.1, WP_093250260.1, WP_093257106.1, WP_093252833.1, WP_093255876.1, WP_093247769.1, WP_093247770.1, WP_093248010.1, WP_093253682.1, WP_093247559.1, WP_093253098.1, WP_093253823.1, WP_093249510.1, WP_093249520.1, WP_093249526.1, WP_093255297.1, WP_093257078.1, WP_093257081.1, WP_093257083.1, WP_093247649.1, WP_093248208.1, WP_093248210.1, WP_093252675.1, WP_093247802.1, WP_093247804.1, WP_093247808.1, WP_093247812.1, WP_093255729.1, WP_093248290.1, WP_093248556.1, WP_093248558.1, WP_093248559.1, WP_093249927.1, WP_093250008.1, WP_093255727.1, WP_093255742.1, WP_093253807.1, WP_093247585.1, WP_093249404.1, WP_093256492.1, WP_093256493.1, WP_093254419.1

Subsystem: Transport, Inner Membrane